L-histidine degradation into L-glutamate in Cedecea lapagei

Class: Amino-acid degradation. Proteins placed by automatic annotation (unreviewed entries).

Sub-pathway: N-formimidoyl-L-glutamate from L-histidine
Step 1 of 3: histidine ammonia-lyase (EC 4.3.1.3). Genes: hutH_2 (NCTC11466_02665, A0A3S4MET7)
  L-histidine = trans-urocanate + NH4(+) [RHEA:21232]
